LPS core biosynthesis in Pseudochelatococcus contaminans

Class: Bacterial outer membrane biogenesis. Proteins placed by automatic annotation (unreviewed entries).

Member: lipid IVA 3-deoxy-D-manno-octulosonic acid transferase (EC 2.4.99.12). Genes: FHS81_000277 (A0A7W5Z1B3)
  lipid IVA (E. coli) + CMP-3-deoxy-beta-D-manno-octulosonate = alpha-Kdo-(2->6)-lipid IVA (E. coli) + CMP + H(+) [RHEA:28066]
